DTTP biosynthesis in Methanocaldococcus vulcanius M7

Class: Pyrimidine metabolism. Proteins placed by automatic annotation (unreviewed entries).

Other members. Genes: thyA (Metvu_1402, C9RI53)
